L-threonine biosynthesis in Paenibacillus pinisoli

Class: Amino-acid biosynthesis. Proteins placed by automatic annotation (unreviewed entries).

Sub-pathway: L-threonine from L-aspartate
Step 1 of 5: aspartate kinase (EC 2.7.2.4). Genes: D3P09_19945 (A0A3A6PE07), D3P09_01625 (A0A3A6PI17)
  L-aspartate + ATP = 4-phospho-L-aspartate + ADP [RHEA:23776]
Step 3 of 5: homoserine dehydrogenase (EC 1.1.1.3). Genes: D3P09_05380 (A0A3A6PPT3)
  L-homoserine + NADP(+) = L-aspartate 4-semialdehyde + NADPH + H(+) [RHEA:15761]
Step 4 of 5: homoserine kinase (EC 2.7.1.39). Genes: thrB (D3P09_05375, A0A3A6PJA2)
  L-homoserine + ATP = O-phospho-L-homoserine + ADP + H(+) [RHEA:13985]
Step 5 of 5: threonine synthase (EC 4.2.3.1). Genes: D3P09_27050 (A0A3A6PK75)
  O-phospho-L-homoserine + H2O = L-threonine + phosphate [RHEA:10840]
